MapMan bin: Lipid metabolism > lipid degradation > fatty acid degradation > auxiliary degradation activities > acyl-CoA thioesterase
Species: Anthoceros agrestis
Database: MapMan bin assignment (PLAZA 5.0)
Identifier: 5.7.3.5.4
Parent bin: Lipid metabolism > lipid degradation > fatty acid degradation > auxiliary degradation activities

Genes assigned to this bin (2):
- AagrBONN_evm.TU.Sc2ySwM_344.2495
- AagrBONN_evm.TU.Sc2ySwM_344.2496
